Polypeptide chain elongation in Thiemannella venezuelensis

Class: Protein biosynthesis. Proteins placed by automatic annotation (unreviewed entries).

Other members. Genes: efp (FHS22_004117, A0A841D7E5)
